Glutathione metabolism in Rivibacter subsaxonicus

Class: Sulfur metabolism. Proteins placed by automatic annotation (unreviewed entries).

Member: glutathione gamma-glutamate hydrolase (EC 3.4.19.13); gamma-glutamyltransferase (EC 2.3.2.2). Genes: EV670_3540 (A0A4Q7VCJ3)
  an S-substituted glutathione + H2O = an S-substituted L-cysteinylglycine + L-glutamate [RHEA:59468]
  glutathione + H2O = L-cysteinylglycine + L-glutamate [RHEA:28807]
  an N-terminal (5-L-glutamyl)-[peptide] + an alpha-amino acid = 5-L-glutamyl amino acid + an N-terminal L-alpha-aminoacyl-[peptide] [RHEA:23904]
